ABC transporters - Paraburkholderia caribensis (part 1 of 2)
KEGG pathway bcai02010
Organism: Paraburkholderia caribensis (Prokaryotes > Bacteria > Betaproteobacteria > Paraburkholderia)
Genes are placed on KEGG's reference pathway by orthology. The organism may not use every step.
Class: Environmental Information Processing > Membrane transport

The ATP-binding cassette (ABC) transporters form one of the largest known protein families, and are widespread in bacteria, archaea, and eukaryotes. They couple ATP hydrolysis to active transport of a wide variety of substrates such as ions, sugars, lipids, sterols, peptides, proteins, and drugs. The structure of a prokaryotic ABC transporter usually consists of three components; typically two integral membrane proteins each having six transmembrane segments, two peripheral proteins that bind and hydrolyze ATP, and a periplasmic (or lipoprotein) substrate-binding protein. Many of the genes for the three components form operons as in fact observed in many bacterial and archaeal genomes. On the other hand, in a typical eukaryotic ABC transporter, the membrane spanning protein and the ATP-binding protein are fused, forming a multi-domain protein with the membrane-spanning domain (MSD) and the nucleotide-binding domain (NBD).

## Interactions and regulation (reference wiring, genes placed by orthology)
- Key: -> activation, -| inhibition, => induced expression, =| repressed expression, --- binding, -+- dissociation, ..> indirect effect, -/- lost interaction, ... state change.
- Sulfate/Thiosulfate is linked to the complex of K788_0002544 [cysA] + K788_0002543 [cysW] + K788_0002542 [cysU] + K788_0004154 [cysP] (relation type not given)
- Orthophosphate is linked to the complex of K788_0005601 [pstB] + K788_0005600 [pstA] + K788_0005599 [pstC] + K788_0005729 [pstS]/K788_0005598 [pstS] (relation type not given)
- L-Lysine/L-Arginine/L-Ornithine is linked to the complex of K788_0003524 [argT] group (K788_0003524 [argT], K788_0002352 [argT], K788_0000032 [argT], K788_0007544 [argT], K788_0000781 [argT], K788_0006991 [argT]) + K788_0006551 [hisQ]/K788_0002334 [hisQ] + K788_00032975 [hisM]/K788_0002335 [hisM] + K788_00032970 [hisP]/K788_0002336 [hisP] (relation type not given)
- Orthophosphoric monoester is linked to the complex of K788_0004773 [phnC] + K788_0004775 [phnE] + K788_0004774 [phnD] (relation type not given)
- L-Histidine is linked to the complex of K788_00032970 [hisP]/K788_0002336 [hisP] + K788_0006551 [hisQ]/K788_0002334 [hisQ] + K788_00032975 [hisM]/K788_0002335 [hisM] + K788_0006552 [hisJ] (relation type not given)
- Lipopolysaccharide is linked to the complex of K788_0007825 [wzt] + K788_0007824 [wzm] (relation type not given)
- Taurine is linked to the complex of K788_0001271 [tauB]/K788_0001452 [tauB] + K788_0001272 [tauC]/K788_0001453 [tauC] + K788_0001270 [tauA]/K788_0001451 [tauA] (relation type not given)
- Alkanesulfonate is linked to the complex of K788_0002518 [ssuB] group (K788_0002518 [ssuB], K788_00031270 [ssuB], K788_0001914 [ssuB], K788_0001373 [ssuB], K788_0005271 [ssuB], K788_0006161 [ssuB], K788_0007954 [ssuB], K788_0006147 [ssuB]) + K788_0002517 [ssuC] group (K788_0002517 [ssuC], K788_00031265 [ssuC], K788_0001916 [ssuC], K788_0001915 [ssuC], K788_0001374 [ssuC], K788_0005272 [ssuC], K788_0007955 [ssuC], K788_0006162 [ssuC], K788_0006146 [ssuC]) + K788_0008301 [ssuA] group (K788_0008301 [ssuA], K788_0006203 [ssuA], K788_0006165 [ssuA], K788_0001917 [ssuA], K788_0001405 [ssuA], K788_0001372 [ssuA], K788_0000724 [ssuA], K788_0006155 [ssuA], K788_0006163 [ssuA], K788_0007953 [ssuA], K788_0002201 [ssuA], K788_0006160 [ssuA], K788_0005269 [ssuA], K788_0006145 [ssuA]) (relation type not given)
- L-Glutamate/L-Aspartate is linked to the complex of K788_0004783 [gltL] + K788_00024270 [gltJ] + K788_00024275 [gltK] + K788_0004781 [gltI]/K788_0007292 [gltI] (relation type not given)
- Octopine/Nopaline is linked to the complex of K788_0007595 [occP] + K788_0007597 [occQ] + K788_0007596 [occM] + K788_0007598 [occT] (relation type not given)
- Lipo-oligosaccharide is linked to the complex of K788_0002534 [nodI] + K788_0002533 [nodJ] (relation type not given)
- Fe3+ is linked to the complex of K788_0006025 [afuC] + K788_0006024 [afuB] + K788_0006026 [afuA] (relation type not given)
- Molybdate is linked to the complex of K788_0001761 [modC]/K788_0001001 [modC] + K788_0001761 [modC]/K788_0001002 [modB] + K788_0005432 [modA] group (K788_0005432 [modA], K788_0001003 [modA], K788_0001233 [modA], K788_0001509 [modA], K788_0001762 [modA]) (relation type not given)
- L-Cystine is linked to the complex of K788_00032635 [tcyC] + K788_00032630 [tcyB] + K788_0006475 [tcyA] (relation type not given)
- L-Amino acid is linked to the complex of K788_0000520 [aapP] + K788_0000521 [aapM] + K788_0000522 [aapQ] + K788_0007309 [aapJ]/K788_0000529 [aapJ] (relation type not given)
- Lipoprotein is linked to the complex of K788_0007495 [lolD] + K788_0007494 [lolC_E_F] (relation type not given)
- Putrescine is linked to the complex of K788_00023410 [potI]/K788_00019685 [potI] + K788_0004618 [potG]/K788_0003854 [potG] + K788_0004617 [potF]/K788_0003853 [potF] + K788_00023405 [potH]/K788_00019680 [potH] (relation type not given)
- 2-Aminoethylphosphonate is linked to the complex of K788_0008334 [phnV] + K788_0008332 [phnT] + K788_0008331 [phnS] + K788_0008333 [phnU] (relation type not given)
- L-Arginine/L-Ornithine is linked to the complex of K788_0002977 [aotP] + K788_00015405 [aotQ] + K788_00015400 [aotM] + K788_0002979 [aotJ] (relation type not given)
- Lipopolysaccharide is linked to the complex of K788_0004009 [lptB] + K788_0008049 [lptG] + K788_0008050 [lptF] (relation type not given)
- Maltose/Maltodextrin is linked to K788_0006693 [malK] group (K788_0006693 [malK], K788_0001297 [malK], K788_0008428 [malK], K788_0000114 [malK], K788_0007247 [msmX], K788_0007246 [msmX], K788_0001097 [msmX], K788_0002932 [msmX], K788_0008477 [msmX]) (relation type not given)
- Betaine/Choline/L-Proline is linked to the complex of K788_0008589 [proV]/K788_0007062 [proV]/K788_0005859 [proV] + K788_0008588 [proW]/K788_0007061 [proW]/K788_0005858 [proW] + K788_0007295 [proX] group (K788_0007295 [proX], K788_0008586 [proX], K788_0002723 [proX], K788_0007060 [proX], K788_0002731 [proX], K788_0002734 [proX], K788_0005857 [proX]) (relation type not given)
- Betaine/Choline/L-Proline is linked to the complex of K788_0000643 [opuA]/K788_0000341 [opuA] + K788_0000645 [opuBD] group (K788_0000645 [opuBD], K788_0000644 [opuBD], K788_0000342 [opuBD], K788_0000340 [opuBD]) + K788_0000646 [opuC]/K788_0000343 [opuC] (relation type not given)
- Galactose oligosaccharide/Cyclomaltodextrin/Maltodextrin is linked to K788_0006693 [malK] group (relation type not given)
- L-Valine/L-Leucine/L-Isoleucine is linked to the complex of K788_0006072 [livG] group (K788_0006072 [livG], K788_0001438 [livF], K788_0007428 [livF], K788_0005643 [livF], K788_0001731 [livF], K788_0001710 [livF], K788_0001700 [livF], K788_0003605 [livF], K788_0003614 [livF], K788_0008104 [livF], K788_0005866 [livF], K788_0000537 [livF], K788_0000484 [livF]) + K788_0007429 [livG] group (K788_0006072 [livG], K788_0007429 [livG], K788_0003613 [livG], K788_0000485 [livG], K788_0005641 [livG], K788_0005642 [livG], K788_0001732 [livG], K788_0001711 [livG], K788_0001699 [livG], K788_00007620 [livG], K788_0003604 [livG], K788_0008103 [livG], K788_0005867 [livG], K788_0000538 [livG]) + K788_0001697 [livH] group (K788_0001697 [livH], K788_00007625 [livH], K788_0008102 [livH], K788_0006072 [livG], K788_0007429 [livG], K788_0003613 [livG], K788_0000485 [livG], K788_0001733 [livM], K788_0001712 [livM], K788_0003608 [livM], K788_00029645 [livM], K788_0000539 [livM], K788_0005641 [livG]) + K788_0007430 [livH] group (K788_0007430 [livH], K788_0005640 [livH], K788_0001734 [livH], K788_0001713 [livH], K788_0001697 [livH], K788_00007625 [livH], K788_0003607 [livH], K788_0003612 [livH], K788_0008102 [livH], K788_0006071 [livH], K788_0005868 [livH], K788_0000540 [livH], K788_00002540 [livH]) + K788_0007431 [livK] group (K788_0007431 [livK], K788_0001735 [livK], K788_0001792 [livK], K788_0002316 [livK], K788_0001974 [livK], K788_0001714 [livK], K788_0001698 [livK], K788_0001440 [livK], K788_0001422 [livK], K788_0004123 [livK], K788_0005217 [livK], K788_0007049 [livK], K788_0003606 [livK], K788_0003610 [livK], K788_0003611 [livK], K788_0008105 [livK], K788_0000569 [livK], K788_0006070 [livK], K788_0008174 [livK], K788_0001398 [livK], K788_0005869 [livK], K788_0003637 [livK], K788_0008366 [livK], K788_0000541 [livK], K788_0000536 [livK], K788_0000518 [livK], K788_0008030 [livK], K788_0004232 [livK], K788_0000049 [livK], K788_0004962 [livK], K788_0000486 [livK]) (relation type not given)
- Melibiose/Raffinose/Isomaltotriose is linked to K788_0007247 [msmX] group (K788_0007247 [msmX], K788_0007246 [msmX], K788_0001097 [msmX], K788_0002932 [msmX], K788_0008477 [msmX]) (relation type not given)
- Mannitol/D-Sorbitol is linked to the complex of K788_0006693 [malK] group + K788_00033680 [smoG] + K788_00033685 [smoF] + K788_0006696 [smoE] (relation type not given)
- D-Methionine is linked to the complex of K788_0005410 [metN]/K788_0003395 [metN] + K788_0005411 [metI]/K788_0001474 [metI]/K788_0003396 [metI] + K788_0004049 [metQ] group (K788_0004049 [metQ], K788_0005409 [metQ], K788_0001410 [metQ], K788_0008302 [metQ], K788_0003397 [metQ]) (relation type not given)
- Urea is linked to the complex of K788_0004243 [urtE] group (K788_0004243 [urtE], K788_0000607 [urtE], K788_0000573 [urtE], K788_0008347 [urtE], K788_0004230 [urtE]) + K788_0000608 [urtC] group (K788_0000608 [urtC], K788_0004242 [urtD], K788_0000574 [urtD], K788_0008348 [urtD], K788_0004229 [urtD]) + K788_0000575 [urtC] group (K788_0000575 [urtC], K788_0008349 [urtC], K788_0004241 [urtC], K788_0004228 [urtC], K788_0000608 [urtC]) + K788_0000576 [urtB] group (K788_0000576 [urtB], K788_0008350 [urtB], K788_00003310 [urtB], K788_0004240 [urtB], K788_0004227 [urtB]) + K788_0000577 [urtA] group (K788_0000577 [urtA], K788_0008351 [urtA], K788_0000609 [urtA], K788_0004239 [urtA], K788_0004236 [urtA], K788_0004226 [urtA]) (relation type not given)
- Sucrose/Maltose/alpha,alpha-Trehalose is linked to K788_0007247 [msmX] group (relation type not given)
- Oligopeptide is linked to the complex of K788_0008152 [oppF] + K788_0008153 [oppD] + K788_0008154 [oppC] + K788_0008155 [oppB] + K788_0008156 [oppA] (relation type not given)
- Dipeptide/Heme/5-Aminolevulinate is linked to the complex of K788_0007170 [dppF] + K788_0007169 [dppD] + K788_0007168 [dppC] + K788_0007167 [dppB] + K788_0007164 [dppA] group (K788_0007164 [dppA], K788_0007166 [dppA], K788_0005112 [dppA], K788_0004139 [dppA]) (relation type not given)
- alpha,alpha-Trehalose/Maltose is linked to K788_0001297 [malK] group (K788_0006693 [malK], K788_0001297 [malK], K788_0008428 [malK], K788_0000114 [malK]) (relation type not given)
- Glutathione is linked to the complex of K788_0000812 [gsiA] + K788_0000809 [gsiD] + K788_0000810 [gsiC] + K788_0000811 [gsiB] (relation type not given)
- Cellobiose is linked to K788_0007247 [msmX] group (relation type not given)
- alpha-1,5-L-Arabinobiose/alpha-1,5-L-Arabinotriose/alpha-1,5-L-Arabinotetraose is linked to K788_0007247 [msmX] group (relation type not given)
- Chitobiose is linked to K788_0007247 [msmX] group (relation type not given)
- Phospholipid is linked to the complex of K788_0004114 [mlaF]/K788_0002592 [mlaF] + K788_0004115 [mlaE]/K788_0002593 [mlaE] + K788_0001682 [mlaC]/K788_0002596 [mlaC]/K788_0000704 [mlaC] + K788_0004113 [mlaD]/K788_0002594 [mlaD] + K788_0002597 [mlaB] (relation type not given)
- Fe(III)hydroxamate is linked to the complex of K788_0001110 [fhuD] + K788_0001108 [fhuB] + K788_0001107 [fhuC] (relation type not given)
- D-Glucose/D-Mannose is linked to the complex of K788_0007247 [msmX] group + K788_0002931 [gtsC]/K788_0008478 [gtsC] + K788_0002930 [gtsB]/K788_0008479 [gtsB] + K788_0002929 [gtsA]/K788_0006233 [gtsA]/K788_0008480 [gtsA] (relation type not given)
- Adenosine/Inosine/Uridine is linked to the complex of K788_0005130 [bmpA]/K788_0000768 [bmpA]/K788_0003843 [bmpA] + K788_0003842 [nupC]/K788_0005127 [nupC] + K788_0003840 [nupA]/K788_0005129 [nupA] + K788_0005128 [nupB]/K788_0003841 [nupB] (relation type not given)
- L-Arabinose is linked to the complex of K788_0000459 [araG]/K788_0006878 [araG]/K788_0000804 [araG] + K788_0000458 [araH]/K788_0006879 [araH]/K788_0000805 [araH] + K788_0000461 [araF]/K788_0006877 [araF]/K788_0000803 [araF] (relation type not given)
- D-Xylose is linked to the complex of K788_0007796 [xylG] + K788_0007797 [xylH] + K788_0007795 [xylF] (relation type not given)
- AI-2/D-Ribose/D-Xylose is linked to the complex of K788_0003901 [rbsA] group (K788_0003901 [rbsA], K788_0002712 [rbsA], K788_0002087 [rbsA], K788_0000189 [rbsA], K788_0003226 [rbsA], K788_0000107 [rbsA], K788_0008456 [rbsA], K788_0001863 [rbsA], K788_0008359 [rbsA], K788_0006685 [rbsA], K788_0003147 [rbsA], K788_0000204 [rbsA]) + K788_0006684 [rbsC] group (K788_0006684 [rbsC], K788_0003149 [rbsC], K788_0000205 [rbsC], K788_0000190 [rbsC], K788_0003902 [rbsC], K788_0003225 [rbsC], K788_0000106 [rbsC], K788_0008360 [rbsC], K788_0008458 [rbsC], K788_0008457 [rbsC], K788_0002086 [rbsC], K788_0001864 [rbsC], K788_0000206 [rbsC], K788_0002711 [rbsC]) + K788_0006686 [rbsB] group (K788_0006686 [rbsB], K788_0003148 [rbsB], K788_0000203 [rbsB], K788_0000893 [rbsB], K788_0000191 [rbsB], K788_0003900 [rbsB], K788_0002710 [rbsB], K788_0003224 [rbsB], K788_0000108 [rbsB], K788_0008361 [rbsB], K788_0008455 [rbsB], K788_0001862 [rbsB], K788_0001861 [rbsB], K788_0002085 [rbsB]) (relation type not given)
- D-Galactofuranose is linked to the complex of K788_0005681 [ytfQ]/K788_0008044 [ytfQ] + K788_0008045 [ytfR]/K788_0005680 [ytfR] + K788_0005678 [ytfT] group (K788_0005678 [ytfT], K788_0008047 [ytfT], K788_0005679 [ytfT], K788_0008046 [ytfT]) (relation type not given)
- D-Fructose is linked to the complex of K788_0004647 [frcA] + K788_0004646 [frcC] + K788_0004645 [frcB] (relation type not given)
- D-Rhamnose is linked to the complex of K788_0008600 [rhaT] + K788_0008598 [rhaQ] + K788_0008599 [rhaP] + K788_0008597 [rhaS] (relation type not given)
- Erythritol is linked to the complex of K788_0005384 [eryE] + K788_0005385 [eryF] + K788_0005382 [eryG] (relation type not given)
- sn-Glycerol 3-phosphate is linked to the complex of K788_0002655 [ugpC] + K788_0002656 [ugpE] + K788_0002657 [ugpA] + K788_0002658 [ugpB] (relation type not given)
- Glycerol is linked to the complex of K788_0002829 [glpS] + K788_0002832 [glpQ] + K788_0002831 [glpP] + K788_0002834 [glpV] + K788_0002830 [glpT] (relation type not given)

## Genes
- K788_0004154: Sulfate and thiosulfate binding protein CysP [K02048]
- K788_0002541: Sulfate and thiosulfate binding protein CysP [K23163]
- K788_0002542: Sulfate transport system permease protein CysT [K02046]
- K788_0002543: Sulfate transport system permease protein CysW [K02047]
- K788_0002544: Sulfate and thiosulfate import ATP-binding protein CysA [K02045; EC 7.3.2.3]
- K788_0001270: Taurine-binding periplasmic protein TauA [K15551]
- K788_0001451: Taurine-binding periplasmic protein TauA [K15551]
- K788_0001272: Taurine transport system permease protein TauC [K15552]
- K788_0001453: Taurine transport system permease protein TauC [K15552]
- K788_0001271: Taurine transport ATP-binding protein TauB [K10831; EC 7.6.2.7]
- K788_0001452: Taurine transport ATP-binding protein TauB [K10831; EC 7.6.2.7]
- K788_0008301: Alkanesulfonates-binding protein [K15553]
- K788_0006203: ABC-type nitrate/sulfonate/bicarbonate transport system, periplasmic component protein [K15553]
- K788_0006165: ABC-type nitrate/sulfonate/bicarbonate transport system, periplasmic component protein [K15553]
- K788_0001917: Alkanesulfonates-binding protein [K15553]
- K788_0001405: Alkanesulfonates-binding protein [K15553]
- K788_0001372: ABC transporter substrate-binding protein [K15553]
- K788_0000724: ABC-type nitrate/sulfonate/bicarbonate transport system, periplasmic component protein [K15553]
- K788_0006155: ABC-type nitrate/sulfonate/bicarbonate transport system, periplasmic component protein [K15553]
- K788_0006163: ABC-type nitrate/sulfonate/bicarbonate transport system, periplasmic component protein [K15553]
- K788_0007953: ABC-type nitrate/sulfonate/bicarbonate transport system, periplasmic component protein [K15553]
- K788_0002201: ABC-type nitrate/sulfonate/bicarbonate transport system, periplasmic component protein [K15553]
- K788_0006160: ABC-type nitrate/sulfonate/bicarbonate transport system, periplasmic component protein [K15553]
- K788_0005269: Taurine-binding periplasmic protein TauA [K15553]
- K788_0006145: Alkanesulfonates-binding protein [K15553]
- K788_0002517: Alkanesulfonates transport system permease protein [K15554]
- K788_00031265: ABC transporter permease [K15554]
- K788_0001916: Alkanesulfonates transport system permease protein [K15554]
- K788_0001915: Alkanesulfonates transport system permease protein [K15554]
- K788_0001374: Alkanesulfonates transport system permease protein [K15554]
- K788_0005272: Taurine transport system permease protein TauC [K15554]
- K788_0007955: ABC-type nitrate/sulfonate/bicarbonate transport system, permease component [K15554]
- K788_0006162: Alkanesulfonates transport system permease protein [K15554]
- K788_0006146: Organosulfonate ABC transporter permease protein [K15554]
- K788_0002518: Alkanesulfonates ABC transporter ATP-binding protein [K15555; EC 7.6.2.14]
- K788_00031270: sulfonate ABC transporter ATP-binding protein SsuB [K15555; EC 7.6.2.14]
- K788_0001914: Alkanesulfonates ABC transporter ATP-binding protein [K15555; EC 7.6.2.14]
- K788_0001373: ABC-type nitrate/sulfonate/bicarbonate transport system, ATPase component [K15555; EC 7.6.2.14]
- K788_0005271: Taurine transport ATP-binding protein TauB [K15555; EC 7.6.2.14]
- K788_0006161: ABC-type nitrate/sulfonate/bicarbonate transport system, ATPase component [K15555; EC 7.6.2.14]
- K788_0007954: ABC-type nitrate/sulfonate/bicarbonate transport system, ATPase component [K15555; EC 7.6.2.14]
- K788_0006147: Organosulfonate ABC transporter ATP-binding protein [K15555; EC 7.6.2.14]
- K788_0005432: putative ABC transport system, periplasmic component protein [K02020]
- K788_0001003: Molybdenum ABC transporter, periplasmic molybdenum-binding protein ModA [K02020]
- K788_0001233: putative ABC transport system, periplasmic component [K02020]
- K788_0001509: putative ABC transport system, periplasmic component protein [K02020]
- K788_0001762: ABC-type molybdate transport system, periplasmic component [K02020]
- K788_0001761: Molybdenum transport ATP-binding protein ModC [K02017, K02018; EC 7.3.2.5]
- K788_0001002: Molybdenum transport system permease protein ModB [K02018]
- K788_0001001: Molybdenum transport ATP-binding protein ModC [K02017; EC 7.3.2.5]
- K788_0006026: Ferric iron ABC transporter, iron-binding protein [K02012]
- K788_0006024: Ferric iron ABC transporter, permease protein [K02011]
- K788_0006025: Ferric iron ABC transporter, ATP-binding protein [K02010; EC 7.2.2.7]
- K788_0004617: Putrescine ABC transporter putrescine-binding protein PotF [K11073]
- K788_0003853: Putrescine ABC transporter putrescine-binding protein PotF [K11073]
- K788_00023410: putrescine/spermidine ABC transporter permease PotI [K11074]
- K788_00019685: putrescine/spermidine ABC transporter permease [K11074]
- K788_00023405: putrescine/spermidine ABC transporter permease [K11075]
- K788_00019680: putrescine/spermidine ABC transporter permease [K11075]
- K788_0004618: Putrescine transport ATP-binding protein PotG [K11076; EC 7.6.2.16]
- K788_0003854: Putrescine transport ATP-binding protein PotG [K11076; EC 7.6.2.16]
- K788_0008331: ABC transporter, periplasmic ligand binding protein [K11081]
- K788_0008334: 2-aminoethylphosphonate ABC transporter permease protein II [K11082]
- K788_0008333: 2-aminoethylphosphonate ABC transporter permease protein I [K11083]
- K788_0008332: 2-aminoethylphosphonate ABC transporter ATP-binding protein [K11084]
- K788_0007295: Histidine ABC transporter, histidine-binding protein [K02002]
- K788_0008586: L-proline glycine betaine binding ABC transporter protein ProX [K02002]
- K788_0002723: Glycine betaine/L-proline ABC transporter, glycine betaine/L-proline-binding/permease protein [K02002]
- K788_0007060: putative substrate binding glycine betaine/L-proline ABC transporter [K02002]
- K788_0002731: L-proline glycine betaine binding ABC transporter protein ProX [K02002]
- K788_0002734: L-proline glycine betaine binding ABC transporter protein ProX [K02002]
- K788_0005857: Histidine ABC transporter, histidine-binding protein [K02002]
- K788_0008588: L-proline glycine betaine ABC transport system permease protein ProW [K02001]
- K788_0007061: L-proline glycine betaine ABC transport system permease protein ProW [K02001]
- K788_0005858: L-proline glycine betaine ABC transport system permease protein ProW [K02001]
- K788_0008589: L-proline glycine betaine ABC transport system permease protein ProV [K02000; EC 7.6.2.9]
- K788_0007062: L-proline glycine betaine ABC transport system permease protein ProV [K02000; EC 7.6.2.9]
- K788_0005859: L-proline glycine betaine ABC transport system permease protein ProV [K02000; EC 7.6.2.9]
- K788_0000646: L-proline glycine betaine binding ABC transporter protein ProX [K05845]
- K788_0000343: Glycine betaine/L-proline ABC transporter, periplasmic substrate-binding protein [K05845]
- K788_0000645: Glycine betaine ABC transport system permease protein [K05846]
- K788_0000644: abc transporter permease [K05846]
- K788_0000342: L-proline glycine betaine ABC transport system permease protein ProW [K05846]
- K788_0000340: L-proline glycine betaine ABC transport system permease protein ProW [K05846]
- K788_0000643: L-proline glycine betaine ABC transport system permease protein ProV [K05847; EC 7.6.2.9]
- K788_0000341: L-proline glycine betaine ABC transport system permease protein ProV [K05847; EC 7.6.2.9]
- K788_0006693: Various polyols ABC transporter, ATP-binding component [K10111; EC 7.5.2.-]
- K788_0001297: carbohydrate ABC transporter ATP-binding protein, CUT1 family [K10111; EC 7.5.2.-]
- K788_0008428: carbohydrate ABC transporter ATP-binding protein, CUT1 family [K10111; EC 7.5.2.-]
- K788_0000114: Maltose/maltodextrin transport ATP-binding protein MalK [K10111; EC 7.5.2.-]
- K788_0007247: Dihydroxyacetone ABC transport system, ATP-binding protein [K10112; EC 7.5.2.-]
- K788_0007246: carbohydrate ABC transporter ATP-binding protein, CUT1 family [K10112; EC 7.5.2.-]
- K788_0001097: N-Acetyl-D-glucosamine ABC transport system ATP-binding protein [K10112; EC 7.5.2.-]
- K788_0002932: carbohydrate ABC transporter ATP-binding protein, CUT1 family [K10112; EC 7.5.2.-]
- K788_0008477: carbohydrate ABC transporter ATP-binding protein, CUT1 family [K10112; EC 7.5.2.-]
- K788_0006696: sorbitol-binding protein/mannitol-binding protein [K10227]
- K788_00033685: sorbitol ABC transporter membrane protein/mannitol ABC transporter membrane protein [K10228]
- K788_00033680: sorbitol ABC transporter membrane protein/mannitol ABC transporter membrane protein [K10229]
- K788_0001682: putative ABC transporter, auxiliary component YrbC [K07323]
- K788_0002596: putative ABC transporter, auxiliary component YrbC [K07323]
- K788_0000704: putative ABC transporter, auxiliary component YrbC [K07323]
- K788_0004113: ABC-type transport system periplasmic component protein [K02067]
- K788_0002594: putative ABC transporter, periplasmic component YrbD [K02067]
- K788_0004115: ABC-type transport system permease component protein [K02066]
- K788_0002593: putative ABC transporter, permease component YrbE [K02066]
- K788_0002597: Adenosylhomocysteinase [K07122]
- K788_0004114: Methionine ABC transporter ATP-binding protein [K02065]
- K788_0002592: Methionine ABC transporter ATP-binding protein [K02065]
- K788_0005130: basic membrane lipoprotein [K07335]
- K788_0000768: nucleoside-binding protein [K07335]
- K788_0003843: nucleoside-binding protein [K07335]
- K788_0005128: putative ABC transporter, permease component [K23535]
- K788_0003841: nucleoside ABC transporter membrane protein [K23535]
- K788_0003842: nucleoside ABC transporter membrane protein [K23536]
- K788_0005127: inner-membrane translocator [K23536]
- K788_0003840: nucleoside ABC transporter ATP-binding protein [K23537]
- K788_0005129: ABC transporter, ATP-binding protein [K23537]
- K788_0002929: carbohydrate ABC transporter substrate-binding protein, CUT1 family [K17315]
- K788_0006233: carbohydrate ABC transporter substrate-binding protein, CUT1 family [K17315]
- K788_0008480: ABC-type sugar transport system, periplasmic component [K17315]
- K788_0002930: carbohydrate ABC transporter membrane protein 1, CUT1 family [K17316]
- K788_0008479: ABC-type sugar transport system, permease component [K17316]
- K788_0002931: carbohydrate ABC transporter membrane protein 2, CUT1 family [K17317]
- K788_0008478: carbohydrate ABC transporter membrane protein 2, CUT1 family [K17317]
- K788_0006686: monosaccharide ABC transporter substrate-binding protein, CUT2 family [K10439]
- K788_0003148: putative L-rhamnose ABC transporter, substrate-binding component [K10439]
- K788_0000203: Ribose ABC transport system, periplasmic ribose-binding protein RbsB [K10439]
- K788_0000893: monosaccharide ABC transporter substrate-binding protein, CUT2 family [K10439]
- K788_0000191: monosaccharide ABC transporter substrate-binding protein, CUT2 family [K10439]
- K788_0003900: monosaccharide ABC transporter substrate-binding protein, CUT2 family [K10439]
- K788_0002710: monosaccharide ABC transporter substrate-binding protein, CUT2 family [K10439]
- K788_0003224: ribose-binding protein [K10439]
- K788_0000108: Ribose ABC transport system, periplasmic ribose-binding protein RbsB [K10439]
- K788_0008361: Ribose ABC transporter, periplasmic ribose-binding protein RbsB [K10439]
- K788_0008455: binding protein component precursor of ABC ribose transporter [K10439]
- K788_0001862: monosaccharide ABC transporter substrate-binding protein, CUT2 family [K10439]
- K788_0001861: monosaccharide ABC transporter substrate-binding protein, CUT2 family [K10439]
